Protein homeostasis > ubiquitin-proteasome system > ubiquitin-fold protein conjugation > Cullin-based ubiquitylation complexes > CUL4-DDB1 E3 ubiquitin ligase complexes > substrate adaptor activities
Spirodela polyrhiza, MapMan bin assignment (PLAZA 5.0)

Identifier: 19.2.2.8.3.4
Parent bin: Protein homeostasis > ubiquitin-proteasome system > ubiquitin-fold protein conjugation > Cullin-based ubiquitylation complexes > CUL4-DDB1 E3 ubiquitin ligase complexes
Child terms with annotated genes: Protein homeostasis > ubiquitin-proteasome system > ubiquitin-fold protein conjugation > Cullin-based ubiquitylation complexes > CUL4-DDB1 E3 ubiquitin ligase complexes > substrate adaptor activities > substrate adaptor (OZS3) (1); Protein homeostasis > ubiquitin-proteasome system > ubiquitin-fold protein conjugation > Cullin-based ubiquitylation complexes > CUL4-DDB1 E3 ubiquitin ligase complexes > substrate adaptor activities > substrate adaptor (ABD1) (2); Protein homeostasis > ubiquitin-proteasome system > ubiquitin-fold protein conjugation > Cullin-based ubiquitylation complexes > CUL4-DDB1 E3 ubiquitin ligase complexes > substrate adaptor activities > substrate adaptor (ASG2) (1); Protein homeostasis > ubiquitin-proteasome system > ubiquitin-fold protein conjugation > Cullin-based ubiquitylation complexes > CUL4-DDB1 E3 ubiquitin ligase complexes > substrate adaptor activities > COP1-SPA substrate adaptor subcomplex (3)

Protein homeostasis > ubiquitin-proteasome system > ubiquitin-fold protein conjugation > Cullin-based ubiquitylation complexes > CUL4-DDB1 E3 ubiquitin ligase complexes > substrate adaptor activities > substrate adaptor (OZS3) (1):
Spipo11G0060500

Protein homeostasis > ubiquitin-proteasome system > ubiquitin-fold protein conjugation > Cullin-based ubiquitylation complexes > CUL4-DDB1 E3 ubiquitin ligase complexes > substrate adaptor activities > substrate adaptor (ABD1) (2):
Spipo1G0072000 Spipo6G0066900

Protein homeostasis > ubiquitin-proteasome system > ubiquitin-fold protein conjugation > Cullin-based ubiquitylation complexes > CUL4-DDB1 E3 ubiquitin ligase complexes > substrate adaptor activities > substrate adaptor (ASG2) (1):
- Spipo4G0017600

Protein homeostasis > ubiquitin-proteasome system > ubiquitin-fold protein conjugation > Cullin-based ubiquitylation complexes > CUL4-DDB1 E3 ubiquitin ligase complexes > substrate adaptor activities > COP1-SPA substrate adaptor subcomplex (3):
Spipo31G0000500, Spipo8G0045300, Spipo0G0145800
